Alanine and aspartate metabolism in Edwardsiella tarda EIB202
Subsystem of AGORA2 Edwardsiella tarda EIB202, a genome-scale metabolic model of Edwardsiella tarda EIB202, version 2.01. It holds 12 reactions and 15 genes.

1. Alanine Racemase, EC 5.1.1.1
   L-alanine ⇌ D-alanine  (cytosol)
   Genes: 498217.4.223.peg

2. D-alanine--D-alanine ligase (EC 6.3.2.4)
   2 D-alanine + ATP → ADP + D-Alanyl-D-alanine + H+ + phosphate  (cytosol)

3. D-Amino acid dehydrogenase, EC 1.4.99.1
   D-alanine + FAD + H2O → FADH2 + Ammonium + Pyruvate  (cytosol)
   Genes: L1P05_RS07210 [WP_012848327.1] or ETAE_RS06950

4. N-Acetyl-L-Aspartate Amidohydrolase, EC 3.5.1.15
   N-acetyl-L-aspartate(2-) + H2O → Acetate + L-aspartate  (cytosol)
   Genes: ETAE_RS07015

5. Argininosuccinate Synthase, EC 6.3.4.5
   L-aspartate + ATP + L-citrulline → AMP + N(omega)-(L-Arginino)succinate + H+ + Diphosphate  (cytosol)
   Genes: 498217.4.3218_23.peg

6. Argininosuccinate Lyase, EC 4.3.2.1
   N(omega)-(L-Arginino)succinate ⇌ L-arginine + Fumarate  (cytosol)
   Genes: 498217.4.1892_25.peg or 498217.4.3217_26.peg

7. Asparagine Synthase (Glutamine-Hydrolysing), EC 6.3.5.4
   L-aspartate + ATP + L-glutamine + H2O → AMP + L-asparagine + L-glutamate + H+ + Diphosphate  (cytosol)
   Genes: 498217.4.2415_11.peg

8. L-Asparagine:hydroxylamine gamma-aspartyltransferase
   L-asparagine + H+ + Hydroxylamine ⇌ L-Aspartylhydroxamate + Ammonium  (cytosol)
   Genes: L1P05_RS12385 [WP_012849416.1]

9. L-Asparagine Amidohydrolase / Cyanoamino Acid Metabolism / Nitrogen Metabolism Ec:3.5.1.1 Ec:3.5.1.38
   L-asparagine + H2O → L-aspartate + Ammonium  (cytosol)
   Genes: 498217.4.1382_16.peg or 498217.4.2009_15.peg

10. asparagine synthetase, EC 6.3.1.1
   L-aspartate + ATP + Ammonium → AMP + L-asparagine + H+ + Diphosphate  (cytosol)
   Genes: 498217.4.3257.peg

11. L-aspartase, EC 4.3.1.1
   L-aspartate → Fumarate + Ammonium  (cytosol)
   Genes: ETAE_RS01465 or aspA [WP_012847188.1]

12. Aspartate Transaminase, EC 2.6.1.1
   2-Oxoglutarate + L-aspartate ⇌ L-glutamate + Oxaloacetate  (cytosol)
   Genes: 498217.4.1151.peg

Genes: 498217.4.223.peg, 498217.4.1892_25.peg, 498217.4.3217_26.peg, 498217.4.3218_23.peg, 498217.4.2415_11.peg, 498217.4.3257.peg, ETAE_RS01465, aspA, 498217.4.1151.peg, L1P05_RS07210, ETAE_RS06950, L1P05_RS12385, ETAE_RS07015, 498217.4.1382_16.peg, 498217.4.2009_15.peg